One subsystem of AGORA2 Bacteroides fragilis ERR2230137, a genome-scale metabolic model of Bacteroides fragilis ERR2230137, version 2.01: 23 reactions and 12 genes.

1. (R)-2,3-Dihydroxy-3-methylpentanoate:NADP+ oxidoreductase, EC 1.1.1.86
   (R)-2,3-Dihydroxy-3-methylpentanoate + NADP+ <-> (R)-3-Hydroxy-3-methyl-2-oxopentanoate + H+ + NADPH  (cytosol)
   Genes: ERR2230137.contigs.RAST.CDS.3545
   MetaNetX MNXR83171

2. (S)-2-Aceto-2-hydroxybutanoate isomerase, EC 1.1.1.86, 5.4.99.3
   (S)-2-Aceto-2-hydroxybutanoate <-> (R)-3-Hydroxy-3-methyl-2-oxopentanoate  (cytosol)
   Genes: ERR2230137.contigs.RAST.CDS.3545
   MetaNetX MNXR76597

3. dihydroxy-acid dehydratase (2,3-dihydroxy-3-methylbutanoate), EC 4.2.1.9
   (R)-2,3-Dihydroxy-3-methylbutanoate -> 3-methyl-2-oxobutanoate + H2O  (cytosol)
   Genes: ERR2230137.contigs.RAST.CDS.3540
   MetaNetX MNXR68691

4. 3-methyl-2-oxobutanoate synthase, EC 2.3.3.13, 4.1.3.12
   3-Carboxy-3-hydroxy-4-methylpentanoate + CoA + H+ <-> 3-methyl-2-oxobutanoate + Acetyl-CoA + H2O  (cytosol)
   Genes: ERR2230137.contigs.RAST.CDS.328
   MetaNetX MNXR3135

5. Valine Transaminase, EC 2.6.1.42, 2.6.1.6
   2-Oxoglutarate + L-valine <-> 3-methyl-2-oxobutanoate + L-glutamate  (cytosol)
   Genes: ERR2230137.contigs.RAST.CDS.4595
   KEGG R01214; MetaNetX MNXR96230

6. Isoleucine Transaminase, EC 2.6.1.42
   2-Oxoglutarate + L-isoleucine <-> 3-methyl-2-oxopentanoate + L-glutamate  (cytosol)
   Genes: ERR2230137.contigs.RAST.CDS.4595
   Rhea 24804; KEGG R02199; MetaNetX MNXR96228

7. 2-oxoisovalerate dehydrogenase (acylating; 3-methyl-2-oxopentanoate), EC 1.2.1.25
   3-methyl-2-oxopentanoate + CoA + NAD+ -> 2-methylbutanoyl-CoA(4-) + CO2 + NADH  (cytosol)
   MetaNetX MNXR79602

8. Leucine Transaminase, EC 2.6.1.42, 2.6.1.6, 2.6.1.67
   2-Oxoglutarate + L-leucine <-> 4-methyl-2-oxopentanoate + L-glutamate  (cytosol)
   Genes: ERR2230137.contigs.RAST.CDS.4595
   Rhea 18324; KEGG R01090; MetaNetX MNXR96229

9. 2-oxoisovalerate dehydrogenase (acylating; 4-methyl-2-oxopentaoate), EC 1.2.1.25
   4-methyl-2-oxopentanoate + CoA + NAD+ <-> CO2 + Isovaleryl-CoA + NADH  (cytosol)
   MetaNetX MNXR3955

10. Dihydroxy-acid dehydratase (2,3-dihydroxy-3-methylpentanoate), EC 4.2.1.9
   (R)-2,3-Dihydroxy-3-methylpentanoate -> 3-methyl-2-oxopentanoate + H2O  (cytosol)
   Genes: ERR2230137.contigs.RAST.CDS.3540
   MetaNetX MNXR79704

11. 3-isopropylmalate dehydrogenase (EC 1.1.1.85)
   3-Carboxy-2-hydroxy-4-methylpentanoate + NAD+ <-> 3-Carboxy-4-methyl-2-oxopentanoate + H+ + NADH  (cytosol)
   Genes: ERR2230137.contigs.RAST.CDS.333
   MetaNetX MNXR3132

12. 2-Oxo-4-methyl-3-carboxypentanoate decarboxylation, EC 1.1.1.85
   3-Carboxy-4-methyl-2-oxopentanoate + H+ -> 4-methyl-2-oxopentanoate + CO2  (cytosol)
   MetaNetX MNXR3962

13. 3-isopropylmalate dehydratase, EC 4.2.1.33
   3-Carboxy-2-hydroxy-4-methylpentanoate <-> 2-Isopropylmaleate + H2O  (cytosol)
   Genes: ERR2230137.contigs.RAST.CDS.331 or ERR2230137.contigs.RAST.CDS.329 or (ERR2230137.contigs.RAST.CDS.329 and ERR2230137.contigs.RAST.CDS.331)
   MetaNetX MNXR3134

14. 2-isopropylmalate hydratase, EC 4.2.1.33
   2-Isopropylmaleate + H2O <-> 3-Carboxy-3-hydroxy-4-methylpentanoate  (cytosol)
   Genes: ERR2230137.contigs.RAST.CDS.331 or ERR2230137.contigs.RAST.CDS.329 or (ERR2230137.contigs.RAST.CDS.329 and ERR2230137.contigs.RAST.CDS.331)
   MetaNetX MNXR3133

15. ketol-acid reductoisomerase (2,3-dihydroxy-3-methylbutanoate), EC 1.1.1.86
   (R)-2,3-Dihydroxy-3-methylbutanoate + NADP+ <-> (S)-2-Acetolactate + H+ + NADPH  (cytosol)
   Genes: ERR2230137.contigs.RAST.CDS.3545
   MetaNetX MNXR69294

16. 2-Acetolactate pyruvate-lyase (carboxylating), EC 2.2.1.6
   (S)-2-Acetolactate + Thiamine diphosphate <-> Hydroxy ethyl Thiamin diphosphate + Pyruvate  (cytosol)
   Genes: ERR2230137.contigs.RAST.CDS.3541 and ERR2230137.contigs.RAST.CDS.3542
   MetaNetX MNXR70454

17. (S)-2-Aceto-2-hydroxybutanoate pyruvate-lyase (carboxylating), EC 2.2.1.6
   2-Oxobutanoate + Hydroxy ethyl Thiamin diphosphate <-> (S)-2-Aceto-2-hydroxybutanoate + Thiamine diphosphate  (cytosol)
   Genes: ERR2230137.contigs.RAST.CDS.3541 and ERR2230137.contigs.RAST.CDS.3542
   MetaNetX MNXR79679

18. pyruvatethiamin diphosphate acetaldehydetransferase, EC 2.2.1.6
   H+ + Pyruvate + Thiamine diphosphate -> CO2 + Hydroxy ethyl Thiamin diphosphate  (cytosol)
   Genes: ERR2230137.contigs.RAST.CDS.3542 and ERR2230137.contigs.RAST.CDS.3541
   MetaNetX MNXR73600

19. (S)-2-Acetolactate isomerase, EC 5.4.99.3, 1.1.1.86
   (S)-2-Acetolactate <-> 2-Oxo-3-hydroxyisovalerate  (cytosol)
   Genes: ERR2230137.contigs.RAST.CDS.3545
   MetaNetX MNXR74397

20. ketol-acid reductoisomerase (2,3-dihydroxy-3-methylbutanoate), EC 1.1.1.86
   (R)-2,3-Dihydroxy-3-methylbutanoate + NADP+ <-> 2-Oxo-3-hydroxyisovalerate + H+ + NADPH  (cytosol)
   Genes: ERR2230137.contigs.RAST.CDS.3545
   MetaNetX MNXR74267

21. Leucine oxidation by gut bacteria
   2 H2O + 3 L-leucine -> CO2 + 2 Isocaproate + Isovalerate, 3-Methylbutanoate + 3 Ammonium  (cytosol)

22. Methylmalonyl Coenzyme A Decarboxylase, EC 4.1.1.9
   H+ + (S)-methylmalonyl-CoA(5-) -> CO2 + Propanoyl-CoA  (cytosol)
   Genes: (ERR2230137.contigs.RAST.CDS.2600 or ERR2230137.contigs.RAST.CDS.2407) or ERR2230137.contigs.RAST.CDS.2597
   MetaNetX MNXR74464

23. Valine oxidation by gut bacteria
   4 H2O + 5 L-valine -> CO2 + H+ + 6 Isobutyrate, 2-Methylpropanoate + 5 Ammonium  (cytosol)

Genes: ERR2230137.contigs.RAST.CDS.3545, ERR2230137.contigs.RAST.CDS.328, ERR2230137.contigs.RAST.CDS.3541, ERR2230137.contigs.RAST.CDS.3542, ERR2230137.contigs.RAST.CDS.3540, ERR2230137.contigs.RAST.CDS.4595, ERR2230137.contigs.RAST.CDS.333, ERR2230137.contigs.RAST.CDS.331, ERR2230137.contigs.RAST.CDS.329, ERR2230137.contigs.RAST.CDS.2600, ERR2230137.contigs.RAST.CDS.2407, ERR2230137.contigs.RAST.CDS.2597

Subsystem: Valine, leucine, and isoleucine metabolism